Organism: Aquicella siphonis SGT-108, genome GCF_902459485.1 (Gammaproteobacteria); 8 of 12 orthologous groups of one pathway present.

- RlmE, 23S rRNA U2552 (ribose-2'-O)-methylase RlmE/FtsJ (COG0293; EC 2.1.1.166): AQULUS_RS08285 (WP_148339606.1, 208 aa)
- RlmH, 23S rRNA pseudoU1915 N3-methylase RlmH (COG1576; EC 2.1.1.177): AQULUS_RS07595 (WP_148339471.1, 155 aa)
- RlmJ, 23S rRNA A2030 N6-methylase RlmJ (COG2961; EC 2.1.1.266): AQULUS_RS10065 (WP_148340021.1, 282 aa)
- RlmK, 23S rRNA G2069 N7-methylase RlmK or C1962 C5-methylase RlmI (COG1092; EC 2.1.1.264): AQULUS_RS08640 (WP_172622798.1, 515 aa), AQULUS_RS12970 (WP_148340781.1, 397 aa)
- RlmL, 23S rRNA G2445 N2-methylase RlmL (COG0116; EC 2.1.1.173): AQULUS_RS08640 (WP_172622798.1, 515 aa)
- RlmM, 23S rRNA C2498 (ribose-2'-O)-methylase RlmM (COG2933; EC 2.1.1.186): AQULUS_RS00980 (WP_148337758.1, 333 aa)
- RlmN, 23S rRNA A2503 and tRNA A37 adenine C2-methylase RlmN (COG0820; EC 2.1.1.192): AQULUS_RS07970 (WP_148339533.1, 376 aa)
- RluA, 23S rRNA- or tRNA-specific pseudouridine synthase RluA (COG0564; EC 5.4.99.28;EC 5.4.99.29): AQULUS_RS06940 (WP_148339354.1, 323 aa), AQULUS_RS07095 (WP_148339382.1, 324 aa)
Not found in this genome: RlmF (COG3129), RlhA (COG0826), MrnC (COG1939), YhaM (COG3481)

Pathway or system: 23S rRNA modification.
